Malonyl-CoA biosynthesis in Simkania negevensis Z

Class: Lipid metabolism. Proteins placed by automatic annotation (unreviewed entries).

Sub-pathway: malonyl-CoA from acetyl-CoA
Step 1 of 1: biotin carboxylase (EC 6.3.4.14). Genes: accC1 (SNE_A17430, F8L9S4)
  N(6)-biotinyl-L-lysyl-[protein] + hydrogencarbonate + ATP = N(6)-carboxybiotinyl-L-lysyl-[protein] + ADP + phosphate + H(+) [RHEA:13501]
Step 1 of 1: acetyl-CoA carboxytransferase (EC 2.1.3.15). Genes: accD (SNE_A04380, F8L6H8), accA (SNE_A08010, F8L7E7)
  N(6)-carboxybiotinyl-L-lysyl-[protein] + acetyl-CoA = N(6)-biotinyl-L-lysyl-[protein] + malonyl-CoA [RHEA:54728]
